Organism: Aspergillus bombycis. Proteins placed by automatic annotation (unreviewed entries).

Sub-pathway: D-glyceraldehyde 3-phosphate and acetaldehyde from 2-deoxy-alpha-D-ribose 1-phosphate
Step 2 of 2: deoxyribose-phosphate aldolase (EC 4.1.2.4). Genes: ABOM_004906 (A0A1F8A3B7), ABOM_004774 (A0A1F8A3N8)
  2-deoxy-D-ribose 5-phosphate = D-glyceraldehyde 3-phosphate + acetaldehyde [RHEA:12821]

Pathway: 2-deoxy-D-ribose 1-phosphate degradation (carbohydrate degradation) in Aspergillus bombycis.
